Sulfur metabolism - Halopseudomonas maritima
KEGG pathway harr00920
Organism: Halopseudomonas maritima (Prokaryotes > Bacteria > other Gammaproteobacteria > Halopseudomonas)
Derived from the reference map by orthology, which does not show that the pathway is active here.
Class: Metabolism > Energy metabolism

Sulfur is an essential element for life and the metabolism of organic sulfur compounds plays an important role in the global sulfur cycle. Sulfur occurs in various oxidation states ranging from +6 in sulfate to -2 in sulfide (H2S). Sulfate reduction can occur in both an energy consuming assimilatory pathway and an energy producing dissimilatory pathway. The assimilatory pathway, which is found in a wide range of organisms, produces reduced sulfur compounds for the biosynthesis of S-containing amino acids and does not lead to direct excretion of sulfide. In the dissimilatory pathway, which is restricted to obligatory anaerobic bacterial and archaeal lineages, sulfate (or sulfur) is the terminal electron acceptor of the respiratory chain producing large quantities of inorganic sulfide. Both pathways start from the activation of sulfate by reaction with ATP to form adenylyl sulfate (APS). In the assimilatory pathway APS is converted to 3'-phosphoadenylyl sulfate (PAPS) and then reduced to sulfite, and sulfite is further reduced to sulfide by the assimilatory sulfite reductase. In the dissimilatory pathway APS is directly reduced to sulfite, and sulfite is further reduced to sulfide by the dissimilatory sulfite reductase. The capacity for oxidation of sulfur is quite widespread among bacteria and archaea, comprising phototrophs and chemolithoautotrophs. The SOX (sulfur-oxidation) system is a well-known sulfur oxidation pathway and is found in both photosynthetic and non-photosynthetic sulfur-oxidizing bacteria. Green sulfur bacteria and purple sulfur bacteria carry out anoxygenic photosynthesis with reduced sulfur compounds such as sulfide and elemental sulfur, as well as thiosulfate (in some species with the SOX system), as the electron donor for photoautotrophic growth. In some chemolithoautotrophic sulfur oxidizers (such as Thiobacillus denitrificans), it has been suggested that dissimilatory sulfur reduction enzymes operate in the reverse direction, forming a sulfur oxidation pathway from sulfite to APS and then to sulfate.

## Assimilatory sulfate reduction, sulfate => H2S (module M00176, complete in this genome)
Step 1: Sulfate <=> Adenylyl sulfate. ATP + Sulfate <=> Diphosphate + Adenylyl sulfate (R00529, EC 2.7.7.4). Catalysed by bifunctional enzyme CysN/CysC: cysN (HV822_12830); sulfate adenylyltransferase subunit 2: cysD (HV822_12820).
Step 2: Adenylyl sulfate => 3'-Phosphoadenylyl sulfate. ATP + Adenylyl sulfate <=> ADP + 3'-Phosphoadenylyl sulfate (R00509, EC 2.7.1.25). Catalysed by bifunctional enzyme CysN/CysC: cysN.
Step 3: 3'-Phosphoadenylyl sulfate => Sulfite. Thioredoxin + 3'-Phosphoadenylyl sulfate <=> Thioredoxin disulfide + Sulfite + Adenosine 3',5'-bisphosphate (R02021, EC 1.8.4.8). Catalysed by phosphoadenosine phosphosulfate reductase: HV822_00885.
Step 4: Sulfite <=> Hydrogen sulfide. Hydrogen sulfide + 3 NADP+ + 3 H2O <=> Sulfite + 3 NADPH + 3 H+ (R00858, EC 1.8.1.2). Catalysed by sulfite reductase (NADPH) flavoprotein alpha-component: HV822_01095; sulfite reductase (NADPH) hemoprotein beta-component: HV822_06335, HV822_15905.

## Cysteine biosynthesis, serine => cysteine (module M00021, complete in this genome)
Step 1: L-Serine => O-Acetyl-L-serine. L-Serine + Acetyl-CoA <=> O-Acetyl-L-serine + CoA (R00586, EC 2.3.1.30). Catalysed by serine O-acetyltransferase: cysE (HV822_05100).
Step 2: O-Acetyl-L-serine + Hydrogen sulfide => L-Cysteine. O-Acetyl-L-serine + Hydrogen sulfide <=> L-Cysteine + Acetate (R00897, EC 2.5.1.47). Catalysed by cysteine synthase: cysK (HV822_01595).

## Dimethylsulfoniopropionate (DMSP) degradation, demethylation pathway, DMSP => methanethiol (module M00990, partly present)
Step 1: S,S-Dimethyl-beta-propiothetin => 3-(Methylthio)propanoate. Reaction R10333. No gene is listed for this step.
Step 2: 3-(Methylthio)propanoate => 3-(Methylthio)propanoyl-CoA. ATP + 3-(Methylthio)propanoate + CoA <=> AMP + Diphosphate + 3-(Methylthio)propanoyl-CoA (R10820, EC 6.2.1.44). Catalysed by 3-(methylthio)propionyl---CoA ligase: HV822_04320.
Step 3: 3-(Methylthio)propanoyl-CoA => 3-(Methylthio)acryloyl-CoA. 3-(Methylthio)propanoyl-CoA + Acceptor <=> 3-(Methylthio)acryloyl-CoA + Reduced acceptor (R11130, EC 1.3.99.41). Catalysed by 3-(methylsulfanyl)propanoyl-CoA dehydrogenase: HV822_05970, HV822_10855, HV822_10865, HV822_12685.
Step 4: 3-(Methylthio)acryloyl-CoA => Methanethiol + Acetaldehyde. Reaction R10936. No gene is listed for this step.

## Further reactions
* 3'-Phosphoadenylyl sulfate => Adenylyl sulfate. 3'-Phosphoadenylyl sulfate + H2O <=> Adenylyl sulfate + Orthophosphate (R00508, EC 3.1.3.7). Catalysed by 3'(2'), 5'-bisphosphate nucleotidase: cysQ (HV822_02545).
* O-Succinyl-L-homoserine + Hydrogen sulfide => Succinate + L-Homocysteine. O-Succinyl-L-homoserine + Hydrogen sulfide <=> L-Homocysteine + Succinate (R01288, EC 2.5.1.-). Catalysed by O-succinylhomoserine sulfhydrylase: HV822_01710.
* Thiosulfate => Sulfite. Thiosulfate + Cyanide ion <=> Sulfite + Thiocyanate (R01931, EC 2.8.1.1). Catalysed by thiosulfate/3-mercaptopyruvate sulfurtransferase: HV822_13870; thiosulfate sulfurtransferase: glpE (HV822_11120).
* L-Homoserine => O-Succinyl-L-homoserine. Succinyl-CoA + L-Homoserine <=> CoA + O-Succinyl-L-homoserine (R01777, EC 2.3.1.46). Catalysed by homoserine O-acetyltransferase/O-succinyltransferase: HV822_09635.

## Other genes on the map
* cysP (HV822_07175): thiosulfate ABC transporter substrate-binding protein CysP [K02048]
* cysT (HV822_07170): sulfate/thiosulfate ABC transporter permease CysT [K02046]
* cysW (HV822_07165): sulfate/thiosulfate ABC transporter permease CysW [K02047]
* HV822_07160: TOBE-like domain-containing protein [K02045; EC 7.3.2.3]

## Modules complete in this genome
* Cysteine biosynthesis, serine => cysteine (M00021)
* Assimilatory sulfate reduction, sulfate => H2S (M00176)
